Glyoxylate cycle in Botrytis tulipae

Class: Carbohydrate metabolism. Proteins placed by automatic annotation (unreviewed entries).

Sub-pathway: (S)-malate from isocitrate
Step 2 of 2: malate synthase (EC 2.3.3.9). Genes: BTUL_0222g00220 (A0A4Z1E7X5)
  glyoxylate + acetyl-CoA + H2O = (S)-malate + CoA + H(+) [RHEA:18181]
